# Cobalamin transport and metabolism - Burkholderia mallei NCTC 10247
KEGG pathway bmaz04980
Organism: Burkholderia mallei NCTC 10247 (Prokaryotes > Bacteria > Betaproteobacteria > Burkholderia)
Projected from a reference pathway through KEGG orthologs, so not all of it need apply to this organism.
Class: Organismal Systems > Digestive system

## Interactions and regulation (reference wiring, genes placed by orthology)
Key: -> activation, -| inhibition, => induced expression, =| repressed expression, --- binding, -+- dissociation, ..> indirect effect, -/- lost interaction, ... state change.
BM44_711 [MMAB] -> Cob(II)alamin (binding/association)

## Genes
BM44_711: cob(I)alamin adenosyltransferase, putative [K00798; EC 2.5.1.17]
metH (BM44_151): methionine synthase [K00548; EC 2.1.1.13]
BM44_152: homocysteine S-methyltransferase family protein [K00548; EC 2.1.1.13]
